Inositol phosphate metabolism - Thermococcus paralvinellae
KEGG pathway ths00562
Organism: Thermococcus paralvinellae (Prokaryotes > Archaea > Methanobacteriota > Thermococcus)
Projected from a reference pathway through KEGG orthologs, so not all of it need apply to this organism.
Class: Metabolism > Carbohydrate metabolism

Reactions
* 1D-myo-Inositol 3-phosphate => myo-Inositol. 1D-myo-Inositol 3-phosphate + H2O <=> myo-Inositol + Orthophosphate (R01187, EC 3.1.3.25). Catalysed by myo-inositol-1(or 4)-monophosphatase: TES1_1116.
* Inositol 1-phosphate => myo-Inositol. Inositol 1-phosphate + H2O <=> myo-Inositol + Orthophosphate (R01185, EC 3.1.3.25). Catalysed by myo-inositol-1(or 4)-monophosphatase: TES1_1116.
* Glycerone phosphate => D-Glyceraldehyde 3-phosphate. D-Glyceraldehyde 3-phosphate <=> Glycerone phosphate (R01015, EC 5.3.1.1). Catalysed by triosephosphate isomerase (TIM): TES1_1820.
* 1D-myo-Inositol 3-phosphate => CDP-1L-myo-inositol. CTP + 1D-myo-Inositol 3-phosphate <=> Diphosphate + CDP-1L-myo-inositol (R09669, EC 2.7.7.74). Catalysed by 1L-myo-inositol 1-phosphate cytidylyltransferase / CDP-L-myo-inositol myo-inositolphosphotransferase: TES1_1181.
* CDP-1L-myo-inositol + 1D-myo-Inositol 3-phosphate => Bis(1L-myo-inositol)-3,1'-phosphate 1-phosphate. CDP-1L-myo-inositol + 1D-myo-Inositol 3-phosphate <=> CMP + Bis(1L-myo-inositol)-3,1'-phosphate 1-phosphate (R09670, EC 2.7.8.34). Catalysed by 1L-myo-inositol 1-phosphate cytidylyltransferase / CDP-L-myo-inositol myo-inositolphosphotransferase: TES1_1181.
* myo-Inositol 4-phosphate => myo-Inositol. myo-Inositol 4-phosphate + H2O <=> myo-Inositol + Orthophosphate (R01186, EC 3.1.3.25). Catalysed by myo-inositol-1(or 4)-monophosphatase: TES1_1116.
* D-Glucose 6-phosphate <=> 1D-myo-Inositol 3-phosphate (R07324, EC 5.5.1.4). Catalysed by myo-inositol-1-phosphate synthase: TES1_1188.
